Organism: Setaria viridis
Source: MapMan bin assignment (PLAZA 5.0)

Genes assigned to this bin (1):
- LOC117861588 (protein PHOTOSYSTEM I ASSEMBLY 2, chloroplastic)

MapMan bin: Photosynthesis > photophosphorylation > photosystem I > assembly and maintenance > assembly factor (PSA2)
Identifier: 1.1.4.3.7
Parent bin: Photosynthesis > photophosphorylation > photosystem I > assembly and maintenance
